DNA replication in Aliidiomarina shirensis

Class: Genetic information processing. Proteins placed by automatic annotation (unreviewed entries).

Member: ribonucleoside-diphosphate reductase (EC 1.17.4.1). Genes: CWE13_01880 (A0A432WXD8)
  a 2'-deoxyribonucleoside 5'-diphosphate + [thioredoxin]-disulfide + H2O = a ribonucleoside 5'-diphosphate + [thioredoxin]-dithiol [RHEA:23252]
Other members. Genes: CWE13_01885 (A0A432WYI9)
